Protein glycosylation in Metarhizium guizhouense ARSEF 977

Class: Protein modification. Proteins placed by automatic annotation (unreviewed entries).

Member: UDP-N-acetylglucosamine--dolichyl-phosphate N-acetylglucosaminephosphotransferase (EC 2.7.8.15). Genes: MGU_07299 (A0A0B4H0C4)
  a di-trans,poly-cis-dolichyl phosphate + UDP-N-acetyl-alpha-D-glucosamine = an N-acetyl-alpha-D-glucosaminyl-diphospho-di-trans,poly-cis-dolichol + UMP [RHEA:13289]
Member: dolichyldiphosphatase (EC 3.6.1.43). Genes: MGU_05845 (A0A0B4H501)
  a di-trans,poly-cis-dolichyl diphosphate + H2O = a di-trans,poly-cis-dolichyl phosphate + phosphate + H(+) [RHEA:14385]
Member: dolichyl-phosphate-mannose--protein mannosyltransferase (EC 2.4.1.109). Genes: MGU_09844 (A0A0B4GT02), MGU_02761 (A0A0B4HJJ4)
  a di-trans,poly-cis-dolichyl beta-D-mannosyl phosphate + L-seryl-[protein] = 3-O-(alpha-D-mannosyl)-L-seryl-[protein] + a di-trans,poly-cis-dolichyl phosphate + H(+) [RHEA:17377]
  a di-trans,poly-cis-dolichyl beta-D-mannosyl phosphate + L-threonyl-[protein] = 3-O-(alpha-D-mannosyl)-L-threonyl-[protein] + a di-trans,poly-cis-dolichyl phosphate + H(+) [RHEA:53396]
Member: dolichyl-phosphate beta-D-mannosyltransferase (EC 2.4.1.83). Genes: MGU_08772 (A0A0B4H2P1)
  a di-trans,poly-cis-dolichyl phosphate + GDP-alpha-D-mannose = a di-trans,poly-cis-dolichyl beta-D-mannosyl phosphate + GDP [RHEA:21184]
Member: dolichyl-diphosphooligosaccharide--protein glycotransferase (EC 2.4.99.18). Genes: MGU_02924 (A0A0B4I9B3)
  a di-trans,poly-cis-dolichyl diphosphooligosaccharide + L-asparaginyl-[protein] = N(4)-(oligosaccharide-(1->4)-N-acetyl-beta-D-glucosaminyl-(1->4)-N-acetyl-beta-D-glucosaminyl)-L-asparaginyl-[protein] + a di-trans,poly-cis-dolichyl diphosphate + H(+) [RHEA:22980]
Member: GDP-Man:Man1GlcNAc2-PP-dolichol alpha-1,3-mannosyltransferase (EC 2.4.1.132); GDP-Man:Man2GlcNAc2-PP-dolichol alpha-1,6-mannosyltransferase (EC 2.4.1.257). Genes: MGU_09141 (A0A0B4HVR3)
  a beta-D-Man-(1->4)-beta-D-GlcNAc-(1->4)-alpha-D-GlcNAc-diphospho-di-trans,poly-cis-dolichol + GDP-alpha-D-mannose = an alpha-D-Man-(1->3)-beta-D-Man-(1->4)-beta-D-GlcNAc-(1->4)-alpha-D-GlcNAc-diphospho-di-trans,poly-cis-dolichol + GDP + H(+) [RHEA:29515]
  an alpha-D-Man-(1->3)-beta-D-Man-(1->4)-beta-D-GlcNAc-(1->4)-alpha-D-GlcNAc-diphospho-di-trans,poly-cis-dolichol + GDP-alpha-D-mannose = an alpha-D-Man-(1->3)-[alpha-D-Man-(1->6)]-beta-D-Man-(1->4)-beta-D-GlcNAc-(1->4)-alpha-D-GlcNAc-diphospho-di-trans,poly-cis-dolichol + GDP + H(+) [RHEA:29519]
Member: GDP-Man:Man3GlcNAc2-PP-dolichol alpha-1,2-mannosyltransferase (EC 2.4.1.131). Genes: MGU_04163 (A0A0B4GNL5)
  an alpha-D-Man-(1->3)-[alpha-D-Man-(1->6)]-beta-D-Man-(1->4)-beta-D-GlcNAc-(1->4)-alpha-D-GlcNAc-diphospho-di-trans,poly-cis-dolichol + 2 GDP-alpha-D-mannose = an alpha-D-Man-(1->2)-alpha-D-Man-(1->2)-alpha-D-Man-(1->3)-[alpha-D-Man-(1->6)]-beta-D-Man-(1->4)-beta-D-GlcNAc-(1->4)-alpha-D-GlcNAc-diphospho-di-trans,poly-cis-dolichol + 2 GDP + 2 H(+) [RHEA:29523]
Member: dolichyl-P-Man:Man5GlcNAc2-PP-dolichol alpha-1,3-mannosyltransferase (EC 2.4.1.258). Genes: MGU_06322 (A0A0B4GHK3)
  an alpha-D-Man-(1->2)-alpha-D-Man-(1->2)-alpha-D-Man-(1->3)-[alpha-D-Man-(1->6)]-beta-D-Man-(1->4)-beta-D-GlcNAc-(1->4)-alpha-D-GlcNAc-diphospho-di-trans,poly-cis-dolichol + a di-trans,poly-cis-dolichyl beta-D-mannosyl phosphate = an alpha-D-Man-(1->2)-alpha-D-Man-(1->2)-alpha-D-Man-(1->3)-[alpha-D-Man-(1->3)-alpha-D-Man-(1->6)]-beta-D-Man-(1->4)-beta-D-GlcNAc-(1->4)-alpha-D-GlcNAc-diphospho-di-trans,poly-cis-dolichol + a di-trans,poly-cis-dolichyl phosphate + H(+) [RHEA:29527]
Member: dolichyl-P-Man:Man7GlcNAc2-PP-dolichol alpha-1,6-mannosyltransferase (EC 2.4.1.260). Genes: MGU_05786 (A0A0B4GW70)
  an alpha-D-Man-(1->2)-alpha-D-Man-(1->2)-alpha-D-Man-(1->3)-[alpha-D-Man-(1->2)-alpha-D-Man-(1->3)-alpha-D-Man-(1->6)]-beta-D-Man-(1->4)-beta-D-GlcNAc-(1->4)-alpha-D-GlcNAc-diphospho-di-trans,poly-cis-dolichol + a di-trans,poly-cis-dolichyl beta-D-mannosyl phosphate = an alpha-D-Man-(1->2)-alpha-D-Man-(1->2)-alpha-D-Man-(1->3)-[alpha-D-Man-(1->2)-alpha-D-Man-(1->3)-[alpha-D-Man-(1->6)]-alpha-D-Man-(1->6)]-beta-D-Man-(1->4)-beta-D-GlcNAc-(1->4)-alpha-D-GlcNAc-diphospho-di-trans,poly-cis-dolichol + a di-trans,poly-cis-dolichyl phosphate + H(+) [RHEA:29535]
Member: dolichyl-P-Glc:Glc2Man9GlcNAc2-PP-dolichol alpha-1,2-glucosyltransferase (EC 2.4.1.256). Genes: MGU_06308 (A0A0B4H9M2)
  an alpha-D-Glc-(1->3)-alpha-D-Glc-(1->3)-alpha-D-Man-(1->2)-alpha-D-Man-(1->2)-alpha-D-Man-(1->3)-[alpha-D-Man-(1->2)-alpha-D-Man-(1->3)-[alpha-D-Man-(1->2)-alpha-D-Man-(1->6)]-alpha-D-Man-(1->6)]-beta-D-Man-(1->4)-beta-D-GlcNAc-(1->4)-alpha-D-GlcNAc-diphospho-di-trans,poly-cis-dolichol + a di-trans,poly-cis-dolichyl beta-D-glucosyl phosphate = a alpha-D-Glc-(1->2)-alpha-D-Glc-(1->3)-alpha-D-Glc-(1->3)-alpha-D-Man-(1->2)-alpha-D-Man-(1->2)-alpha-D-Man-(1->3)-[alpha-D-Man-(1->2)-alpha-D-Man-(1->3)-[alpha-D-Man-(1->2)-alpha-D-Man-(1->6)]-alpha-D-Man-(1->6)]-beta-D-Man-(1->4)-beta-D-GlcNAc-(1->4)-alpha-D-GlcNAc-diphospho-di-trans,poly-cis-dolichol + a di-trans,poly-cis-dolichyl phosphate + H(+) [RHEA:29543]
Member: dolichyl-P-Glc:Glc1Man9GlcNAc2-PP-dolichol alpha-1,3-glucosyltransferase (EC 2.4.1.265). Genes: MGU_05487 (A0A0B4GK21)
  an alpha-D-Glc-(1->3)-alpha-D-Man-(1->2)-alpha-D-Man-(1->2)-alpha-D-Man-(1->3)-[alpha-D-Man-(1->2)-alpha-D-Man-(1->3)-[alpha-D-Man-(1->2)-alpha-D-Man-(1->6)]-alpha-D-Man-(1->6)]-beta-D-Man-(1->4)-beta-D-GlcNAc-(1->4)-alpha-D-GlcNAc-diphospho-di-trans,poly-cis-dolichol + a di-trans,poly-cis-dolichyl beta-D-glucosyl phosphate = an alpha-D-Glc-(1->3)-alpha-D-Glc-(1->3)-alpha-D-Man-(1->2)-alpha-D-Man-(1->2)-alpha-D-Man-(1->3)-[alpha-D-Man-(1->2)-alpha-D-Man-(1->3)-[alpha-D-Man-(1->2)-alpha-D-Man-(1->6)]-alpha-D-Man-(1->6)]-beta-D-Man-(1->4)-beta-D-GlcNAc-(1->4)-alpha-D-GlcNAc-diphospho-di-trans,poly-cis-dolichol + a di-trans,poly-cis-dolichyl phosphate + H(+) [RHEA:31307]
Member: ditrans,polycis-polyprenyl diphosphate synthase [(2E,6E)-farnesyl diphosphate specific] (EC 2.5.1.87). Genes: MGU_05803 (A0A0B4GIZ0)
  n isopentenyl diphosphate + (2E,6E)-farnesyl diphosphate = a di-trans,poly-cis-polyprenyl diphosphate + n diphosphate [RHEA:53008]
Member: dolichyl-phosphate-mannose--protein mannosyltransferase (EC 2.4.1.109). Genes: MGU_04451 (A0A0B4HF87)
  a di-trans,poly-cis-dolichyl beta-D-mannosyl phosphate + L-threonyl-[protein] = 3-O-(alpha-D-mannosyl)-L-threonyl-[protein] + a di-trans,poly-cis-dolichyl phosphate + H(+) [RHEA:53396]
  a di-trans,poly-cis-dolichyl beta-D-mannosyl phosphate + L-seryl-[protein] = 3-O-(alpha-D-mannosyl)-L-seryl-[protein] + a di-trans,poly-cis-dolichyl phosphate + H(+) [RHEA:17377]
Member: mannosyl-oligosaccharide 1,2-alpha-mannosidase (EC 3.2.1.113). Genes: MGU_02757 (A0A0B4HD43), MGU_00708 (A0A0B4ID65)
  N(4)-(alpha-D-Man-(1->2)-alpha-D-Man-(1->2)-alpha-D-Man-(1->3)-[alpha-D-Man-(1->2)-alpha-D-Man-(1->3)-[alpha-D-Man-(1->2)-alpha-D-Man-(1->6)]-alpha-D-Man-(1->6)]-beta-D-Man-(1->4)-beta-D-GlcNAc-(1->4)-beta-D-GlcNAc)-L-asparaginyl-[protein] (N-glucan mannose isomer 9A1,2,3B1,2,3) + 4 H2O = N(4)-(alpha-D-Man-(1->3)-[alpha-D-Man-(1->3)-[alpha-D-Man-(1->6)]-alpha-D-Man-(1->6)]-beta-D-Man-(1->4)-beta-D-GlcNAc-(1->4)-beta-D-GlcNAc)-L-asparaginyl-[protein] (N-glucan mannose isomer 5A1,2) + 4 beta-D-mannose [RHEA:56008]
  N(4)-(alpha-D-Man-(1->2)-alpha-D-Man-(1->2)-alpha-D-Man-(1->3)-[alpha-D-Man-(1->3)-[alpha-D-Man-(1->2)-alpha-D-Man-(1->6)]-alpha-D-Man-(1->6)]-beta-D-Man-(1->4)-beta-D-GlcNAc-(1->4)-beta-D-GlcNAc)-L-asparaginyl-[protein] (N-glucan mannose isomer 8A1,2,3B1,3) + 3 H2O = N(4)-(alpha-D-Man-(1->3)-[alpha-D-Man-(1->3)-[alpha-D-Man-(1->6)]-alpha-D-Man-(1->6)]-beta-D-Man-(1->4)-beta-D-GlcNAc-(1->4)-beta-D-GlcNAc)-L-asparaginyl-[protein] (N-glucan mannose isomer 5A1,2) + 3 beta-D-mannose [RHEA:56028]
Member: mannosyl-oligosaccharide 1,2-alpha-mannosidase (EC 3.2.1.113). Genes: MGU_06200 (A0A0B4GVH3)
  N(4)-(alpha-D-Man-(1->2)-alpha-D-Man-(1->2)-alpha-D-Man-(1->3)-[alpha-D-Man-(1->3)-[alpha-D-Man-(1->2)-alpha-D-Man-(1->6)]-alpha-D-Man-(1->6)]-beta-D-Man-(1->4)-beta-D-GlcNAc-(1->4)-beta-D-GlcNAc)-L-asparaginyl-[protein] (N-glucan mannose isomer 8A1,2,3B1,3) + 3 H2O = N(4)-(alpha-D-Man-(1->3)-[alpha-D-Man-(1->3)-[alpha-D-Man-(1->6)]-alpha-D-Man-(1->6)]-beta-D-Man-(1->4)-beta-D-GlcNAc-(1->4)-beta-D-GlcNAc)-L-asparaginyl-[protein] (N-glucan mannose isomer 5A1,2) + 3 beta-D-mannose [RHEA:56028]
  N(4)-(alpha-D-Man-(1->2)-alpha-D-Man-(1->2)-alpha-D-Man-(1->3)-[alpha-D-Man-(1->2)-alpha-D-Man-(1->3)-[alpha-D-Man-(1->2)-alpha-D-Man-(1->6)]-alpha-D-Man-(1->6)]-beta-D-Man-(1->4)-beta-D-GlcNAc-(1->4)-beta-D-GlcNAc)-L-asparaginyl-[protein] (N-glucan mannose isomer 9A1,2,3B1,2,3) + 4 H2O = N(4)-(alpha-D-Man-(1->3)-[alpha-D-Man-(1->3)-[alpha-D-Man-(1->6)]-alpha-D-Man-(1->6)]-beta-D-Man-(1->4)-beta-D-GlcNAc-(1->4)-beta-D-GlcNAc)-L-asparaginyl-[protein] (N-glucan mannose isomer 5A1,2) + 4 beta-D-mannose [RHEA:56008]
Member: polyprenal reductase (EC 1.3.1.94). Genes: MGU_01850 (A0A0B4HLQ4)
  a di-trans,poly-cis-dolichal + NADP(+) = a di-trans,poly-cis-polyprenal + NADPH + H(+) [RHEA:80727]
Other members. Genes: MGU_03995 (A0A0B4GPW2), MGU_07170 (A0A0B4GSL1), MGU_01819 (A0A0B4GTN0), MGU_08037 (A0A0B4GYA7), MGU_02858 (A0A0B4H4P7), MGU_03047 (A0A0B4HDT0), MGU_02279 (A0A0B4HDZ2), MGU_03633 (A0A0B4HI94), MGU_00166 (A0A0B4HJX2), MGU_00932 (A0A0B4HPL3), MGU_00025 (A0A0B4HQJ9), MGU_08522 (A0A0B4HXA1), MGU_02351 (A0A0B4I9Q3), MGU_02406 (A0A0B4I9U6)
